Organism: Physcomitrium patens
Source: MapMan bin assignment (MapMan 3, cosmoss V1.6)

Genes assigned to this bin (8):
Pp1s13_410V6.1 Pp1s14_31V6.1 Pp1s197_65V6.1 Pp1s223_95V6.1 Pp1s223_95V6.2 Pp1s47_40V6.1 Pp1s54_123V6.1 Pp1s91_122V6.1

MapMan bin: protein > synthesis > ribosomal protein > eukaryotic > 40S subunit > S9
Identifier: 29.2.1.2.1.9
Parent bin: protein > synthesis > ribosomal protein > eukaryotic > 40S subunit
